A KEGG organism pathway
Organism: Pongo abelii (Sumatran orangutan) (Eukaryotes > Animals > Mammals > Primates)
Derived from the reference map by orthology, which does not show that the pathway is active here.

Genes
CFTR (100137035): cystic fibrosis transmembrane conductance regulator [K05031; EC 5.6.1.6]
ABCC8 (100433186): ATP-binding cassette sub-family C member 8 isoform X10 [K05032]
ABCC9 (100454354): ATP-binding cassette subfamily C (CFTR/MRP) member 9 [K05033]
ABCA1 (100441342): ATP-binding cassette, subfamily A (ABC1), member 1 [K05641]
ABCA2 (100461885): ATP-binding cassette sub-family A member 2 isoform X1 [K05642]
ABCA3 (100448369): ATP-binding cassette, subfamily A (ABC1), member 3 [K05643]
ABCA4 (100440877): ATP-binding cassette, subfamily A (ABC1), member 4 [K05644]
ABCA7 (100458264): ATP-binding cassette, subfamily A (ABC1), member 7 [K05645]
ABCA12 (100448992): ATP-binding cassette, subfamily A (ABC1), member 12 [K05646]
ABCA13 (100439591): ATP binding cassette, subfamily A (ABC1), member 13 [K05647]
ABCA5 (100447273): ATP-binding cassette, subfamily A (ABC1), member 5 [K05648]
ABCA6 (100449355): ATP-binding cassette, subfamily A (ABC1), member 6 [K05649]
ABCA8 (100446911): ATP-binding cassette, subfamily A (ABC1), member 8 [K05650]
ABCA9 (100448991): ATP-binding cassette, subfamily A (ABC1), member 9 [K05651]
ABCA10 (100447651): ATP-binding cassette, subfamily A (ABC1), member 10 [K05652]
TAP1 (100444044): antigen peptide transporter 1 isoform X1 [K05653; EC 7.4.2.14]
TAP2 (100444404): antigen peptide transporter 2 [K05654; EC 7.4.2.14]
ABCB8 (100171425): ATP-binding cassette, subfamily B (MDR/TAP), member 8 [K05655]
ABCB9 (100444287): ATP-binding cassette sub-family B member 9 isoform X1 [K05656]
ABCB10 (100433330): ATP-binding cassette, subfamily B (MDR/TAP), member 10 [K05657]
ABCB1 (100452463): multidrug resistance protein 1 [K05658; EC 7.6.2.2]
ABCB4 (100455534): phosphatidylcholine translocator ABCB4 [K05659; EC 7.6.2.2]
ABCB5 (100458668): ATP-binding cassette, subfamily B (MDR/TAP), member 5 [K05660]
ABCB6 (100444435): ATP-binding cassette, subfamily B (MDR/TAP), member 6 [K05661]
ABCB7 (100446826): ATP-binding cassette, subfamily B (MDR/TAP), member 7 [K05662]
ABCB11 (100454135): ATP-binding cassette, subfamily B (MDR/TAP), member 11 [K05664]
ABCC1 (100431822): multidrug resistance-associated protein 1 [K05665; EC 7.6.2.3]
ABCC2 (100445119): ATP-binding cassette, subfamily C (CFTR/MRP), member 2 [K05666]
ABCC3 (100457290): ATP-binding cassette, subfamily C (CFTR/MRP), member 3 [K05667]
ABCC5 (100442373): ATP-binding cassette, subfamily C (CFTR/MRP), member 5 [K05668]
ABCC6 (100432565): ATP-binding cassette, subfamily C (CFTR/MRP), member 6 [K05669]
100455252: ATP-binding cassette, subfamily C (CFTR/MRP), member 13 [K05670]
ABCC11 (100432077): ATP-binding cassette, subfamily C (CFTR/MRP), member 11 [K05671]
ABCC12 (100461306): ATP-binding cassette, subfamily C (CFTR/MRP), member 12 [K05672]
ABCC4 (100441959): ATP-binding cassette sub-family C member 4 isoform X1 [K05673]
ABCC10 (100440814): ATP-binding cassette, subfamily C (CFTR/MRP), member 10 [K05674]
ABCD1 (100441172): ATP-binding cassette sub-family D member 1 isoform X1 [K05675; EC 7.6.2.4]
ABCD2 (100433322): ATP-binding cassette sub-family D member 2 isoform X1 [K05676; EC 7.6.2.4]
ABCD3 (100172102): ATP-binding cassette sub-family D member 3 [K05677; EC 7.6.2.4]
ABCD4 (100450774): lysosomal cobalamin transporter ABCD4 isoform X3 [K05678; EC 7.6.2.8]
ABCG1 (100450817): ATP-binding cassette, subfamily G (WHITE), member 1 [K05679]
ABCG4 (100451383): ATP-binding cassette, subfamily G (WHITE), member 4 [K05680]
ABCG2 (100431737): broad substrate specificity ATP-binding cassette transporter ABCG2 [K05681]
ABCG5 (100445398): ATP-binding cassette, subfamily G (WHITE), member 5 (sterolin 1) [K05683]
ABCG8 (100445033): ATP-binding cassette, subfamily G (WHITE), member 8 (sterolin 2) [K05684]
DEFB1 (100460518): beta-defensin 1 [K23125]

The pathway described above: ABC transporters - Pongo abelii (Sumatran orangutan)
KEGG pathway pon02010
Class: Environmental Information Processing > Membrane transport

The ATP-binding cassette (ABC) transporters form one of the largest known protein families, and are widespread in bacteria, archaea, and eukaryotes. They couple ATP hydrolysis to active transport of a wide variety of substrates such as ions, sugars, lipids, sterols, peptides, proteins, and drugs. The structure of a prokaryotic ABC transporter usually consists of three components; typically two integral membrane proteins each having six transmembrane segments, two peripheral proteins that bind and hydrolyze ATP, and a periplasmic (or lipoprotein) substrate-binding protein. Many of the genes for the three components form operons as in fact observed in many bacterial and archaeal genomes. On the other hand, in a typical eukaryotic ABC transporter, the membrane spanning protein and the ATP-binding protein are fused, forming a multi-domain protein with the membrane-spanning domain (MSD) and the nucleotide-binding domain (NBD).
